NAD(+) biosynthesis in Actinomadura rudentiformis

Class: Cofactor biosynthesis. Proteins placed by automatic annotation (unreviewed entries).

Sub-pathway: iminoaspartate from L-aspartate (oxidase route)
Step 1 of 1: L-aspartate oxidase (EC 1.4.3.16). Genes: F8566_07495 (A0A6H9YUS5)
  L-aspartate + O2 = iminosuccinate + H2O2 [RHEA:25876]

Sub-pathway: nicotinate D-ribonucleotide from nicotinate
Step 1 of 1: nicotinate phosphoribosyltransferase (EC 6.3.4.21). Genes: F8566_25095 (A0A6H9YVJ9)
  5-phospho-alpha-D-ribose 1-diphosphate + nicotinate + ATP + H2O = nicotinate beta-D-ribonucleotide + ADP + phosphate + diphosphate [RHEA:36163]

Sub-pathway: quinolinate from L-kynurenine
Step 1 of 3: kynurenine 3-monooxygenase (EC 1.14.13.9). Genes: kmo (F8566_14195, A0A6H9YVW2)
  L-kynurenine + NADPH + O2 + H(+) = 3-hydroxy-L-kynurenine + NADP(+) + H2O [RHEA:20545]
Step 2 of 3: kynureninase (EC 3.7.1.3). Genes: kynU (F8566_42920, A0A6H9YIT4)
  L-kynurenine + H2O = anthranilate + L-alanine + H(+) [RHEA:16813]
  3-hydroxy-L-kynurenine + H2O = 3-hydroxyanthranilate + L-alanine + H(+) [RHEA:25143]
Step 3 of 3: 3-hydroxyanthranilate 3,4-dioxygenase (EC 1.13.11.6). Genes: nbaC (F8566_42900, A0A6H9YL50)
  3-hydroxyanthranilate + O2 = (2Z,4Z)-2-amino-3-carboxymuconate 6-semialdehyde [RHEA:17953]

Sub-pathway: quinolinate from iminoaspartate
Step 1 of 1: quinolinate synthase (EC 2.5.1.72). Genes: nadA (F8566_35685, A0A6H9YGX1)
  iminosuccinate + dihydroxyacetone phosphate = quinolinate + phosphate + 2 H2O + H(+) [RHEA:25888]

Sub-pathway: nicotinate D-ribonucleotide from quinolinate
Step 1 of 1: nicotinate-nucleotide diphosphorylase (carboxylating) (EC 2.4.2.19). Genes: F8566_07490 (A0A6H9Z749)
  nicotinate beta-D-ribonucleotide + CO2 + diphosphate = quinolinate + 5-phospho-alpha-D-ribose 1-diphosphate + 2 H(+) [RHEA:12733]

Sub-pathway: deamido-NAD(+) from nicotinate D-ribonucleotide
Step 1 of 1: nicotinate-nucleotide adenylyltransferase (EC 2.7.7.18). Genes: nadD (F8566_48630, A0A6H9Y5E7)
  nicotinate beta-D-ribonucleotide + ATP + H(+) = deamido-NAD(+) + diphosphate [RHEA:22860]

Sub-pathway: NAD(+) from deamido-NAD(+) (L-Gln route)
Step 1 of 1: NAD(+) synthase (glutamine-hydrolyzing) (EC 6.3.5.1). Genes: nadE (F8566_44490, A0A6H9YLZ6), nadE (F8566_26240, A0A6H9YV68)
  deamido-NAD(+) + L-glutamine + ATP + H2O = L-glutamate + AMP + diphosphate + NAD(+) + H(+) [RHEA:24384]
